Putrescine biosynthesis via L-ornithine pathway in Oryza glumipatula

Class: Amine and polyamine biosynthesis. Proteins placed by automatic annotation (unreviewed entries).

Sub-pathway: putrescine from L-ornithine
Step 1 of 1: ornithine decarboxylase (EC 4.1.1.17). Genes: OGLUM02G17040 (A0A0D9YSC8), OGLUM09G00380 (A0A0E0AZA3), OGLUM09G18850 (A0A0E0B5Z0)
  L-ornithine + H(+) = putrescine + CO2 [RHEA:22964]
